A KEGG organism pathway
Organism: Corynebacterium humireducens (Prokaryotes > Bacteria > Actinomycetota > Corynebacterium)
Genes are placed on KEGG's reference pathway by orthology. The organism may not use every step.

## Reaction sequence 1
(1) Acetyl-CoA + Oxaloacetate <=> Citrate. Citrate + CoA <=> Acetyl-CoA + H2O + Oxaloacetate (R00351, EC 2.3.3.1, 2.3.3.5). Catalysed by citrate synthase: gltA (B842_03175); 2-methylcitrate synthase: B842_02485.
(2) Citrate <=> cis-Aconitate. Citrate <=> cis-Aconitate + H2O (R01325, EC 4.2.1.3). Catalysed by aconitate hydratase A / 2-methylisocitrate dehydratase: B842_05310, B842_06680.
(3) cis-Aconitate <=> Isocitrate. Isocitrate <=> cis-Aconitate + H2O (R01900, EC 4.2.1.3). Catalysed by aconitate hydratase A / 2-methylisocitrate dehydratase: B842_05310, B842_06680.
(4) Isocitrate => Glyoxylate. Isocitrate <=> Succinate + Glyoxylate (R00479, EC 4.1.3.1). Catalysed by isocitrate/methylisocitrate lyase: B842_04095.
(5) Acetyl-CoA + Glyoxylate <=> (S)-Malate. (S)-Malate + CoA <=> Acetyl-CoA + H2O + Glyoxylate (R00472, EC 2.3.3.9). Catalysed by malate synthase: B842_04090.
(6) (S)-Malate <=> Oxaloacetate. (S)-Malate + NAD+ <=> Oxaloacetate + NADH + H+ (R00342, EC 1.1.1.37). Catalysed by malate dehydrogenase: B842_10060.

## Further reactions
  Acetyl-CoA => Acetoacetyl-CoA. 2 Acetyl-CoA <=> CoA + Acetoacetyl-CoA (R00238, EC 2.3.1.9). Catalysed by acetyl-CoA C-acetyltransferase: B842_03760, B842_10105.
  Propanoyl-CoA => (S)-Methylmalonyl-CoA. ATP + Propanoyl-CoA + HCO3- <=> ADP + Orthophosphate + (S)-Methylmalonyl-CoA (R01859, EC 6.4.1.3). Catalysed by acetyl-CoA/propionyl-CoA/long-chain acyl-CoA carboxylase, biotin carboxylase, biotin carboxyl carrier protein: B842_02495; propionyl-CoA/long-chain acyl-CoA carboxylase carboxyl transferase subunit: B842_02595, B842_02600; acyl-CoA carboxylase epsilon subunit: B842_02590.
  2-Phosphoglycolate => Glycolate. 2-Phosphoglycolate + H2O <=> Glycolate + Orthophosphate (R01334, EC 3.1.3.18). Catalysed by phosphoglycolate phosphatase: B842_09185.
  Hydrogen peroxide => Oxygen. 2 Hydrogen peroxide <=> Oxygen + 2 H2O (R00009, EC 1.11.1.6). Catalysed by catalase: B842_00940.
  Glycine => L-Serine. 5,10-Methylenetetrahydrofolate + Glycine + H2O <=> Tetrahydrofolate + L-Serine (R00945, EC 2.1.2.1). Catalysed by glycine hydroxymethyltransferase: glyA (B842_04415).
  Glycine => Ammonia. Glycine + Tetrahydrofolate + NAD+ <=> 5,10-Methylenetetrahydrofolate + Ammonia + CO2 + NADH + H+ (R01221, EC 1.4.1.27). Catalysed by glycine cleavage system P protein (glycine dehydrogenase): B842_08935; dihydrolipoyl dehydrogenase: B842_01265; glycine cleavage system T protein (aminomethyltransferase): B842_08940; glycine cleavage system H protein: B842_08945.
  2-Oxoglutarate + Glyoxylate => 2-Hydroxy-3-oxoadipate. 2-Hydroxy-3-oxoadipate + CO2 <=> 2-Oxoglutarate + Glyoxylate (R00474, EC 2.2.1.5). Catalysed by multifunctional 2-oxoglutarate metabolism enzyme: kgd (B842_05075).
  L-Glutamate => L-Glutamine. ATP + L-Glutamate + Ammonia <=> ADP + Orthophosphate + L-Glutamine (R00253, EC 6.3.1.2). Catalysed by glutamine synthetase: B842_08980, B842_09030, B842_09125.
  Hydroxypyruvate <=> 2-Hydroxy-3-oxopropanoate (R01394, EC 5.3.1.22). Catalysed by hydroxypyruvate isomerase: B842_05940.
  D-Glycerate => 2-Phospho-D-glycerate. D-Glycerate + ATP <=> 2-Phospho-D-glycerate + ADP (R08572, EC 2.7.1.165). Catalysed by glycerate 2-kinase: B842_08425.
  Acetate => Acetyl-CoA. ATP + Acetate + CoA <=> AMP + Diphosphate + Acetyl-CoA (R00235, EC 6.2.1.1). Catalysed by acetyl-CoA synthetase: B842_02545.
  N-Formylderivatives => Formate. 10-Formyltetrahydrofolate + H2O <=> Formate + Tetrahydrofolate (R00944, EC 3.5.1.10). Catalysed by formyltetrahydrofolate deformylase: purU (B842_10510).

This pathway is Glyoxylate and dicarboxylate metabolism - Corynebacterium humireducens.
KEGG pathway chm00630
Class: Metabolism > Carbohydrate metabolism

## Modules complete in this genome
  Glyoxylate cycle (M00012)
  Glycine cleavage system (M00621)
